Organism: Flavobacterium psychrolimnae. Proteins placed by automatic annotation (unreviewed entries).

Sub-pathway: D-alanine from L-alanine
Step 1 of 1: alanine racemase (EC 5.1.1.1). Genes: DR980_12060 (A0A366AXS7)
  L-alanine = D-alanine [RHEA:20249]

Pathway: D-alanine biosynthesis (amino-acid biosynthesis) in Flavobacterium psychrolimnae.
